Organism: Collimonas arenae. Proteins placed by automatic annotation (unreviewed entries).

Member: phosphogluconate dehydratase (EC 4.2.1.12). Genes: edd (LT85_3313, A0A0A1FD69), edd (CAter282_2998, A0A127QKY4)
  6-phospho-D-gluconate = 2-dehydro-3-deoxy-6-phospho-D-gluconate + H2O [RHEA:17277]

Pathway: Entner-Doudoroff pathway (carbohydrate metabolism) in Collimonas arenae.
